Cell cycle organisation > cell cycle control > regulation > regulatory kinase (WEE1)
Durio zibethinus, MapMan bin assignment (PLAZA 5.0)

Identifier: 13.1.2.4
Parent bin: Cell cycle organisation > cell cycle control > regulation

Genes assigned to this bin (2):
- Duzib133G1564
- Duzib138G0879
